Organism: Lupinus angustifolius

Inferred computationally, by protein orthology, from the curated rice pathway; names of forms and residue numbers follow that pathway's proteins.

Steps in order:

Reaction 1: 9-cis-epoxycarotenoid dioxygenase
9'-cis-neoxanthin [plastid] + O2 [plastid] → C25-allenic-apo-aldehyde [plastid] + xanthoxin [cytosol]
Catalysed by: Homologues of 9-cis-epoxycarotenoid dioxygenase (LOC_Os03g44380) [plastid], 9-cis-epoxycarotenoid dioxygenase activity (EC 1.13.11.51)
Where:
  C25-allenic-apo-aldehyde = (3S,5R,6R)-3,5-dihydroxy-6,7-didehydro-5,6-dihydro-12'-apo-beta-caroten-12'-al
  xanthoxin = 2-cis,4-trans-xanthoxin
  Homologues of 9-cis-epoxycarotenoid dioxygenase (LOC_Os03g44380) = any of LOC109348052, LOC109359536, LOC109334878, LOC109361488
Followed by: step 2

Reaction 2: Xanthoxin dehydrogenase
NAD+ + xanthoxin → H+ + NADH + abscisic aldehyde
Takes place in: cytosol
Catalysed by: LOC109335868, oxidoreductase activity (EC 1)
Followed by: step 3

Reaction 3: Abscisic-aldehyde oxidase
H2O + O2 + abscisic aldehyde → ABA + H2O2
Takes place in: cytosol
Catalysed by: Homologues of abscisic aldehyde oxidase (LOC_Os03g57680), aldehyde oxidase activity (EC 1.2.3.1)
Where:
  ABA = (+)-abscisate
  Homologues of abscisic aldehyde oxidase (LOC_Os03g57680) = any of LOC109340880, LOC109356785

Participating genes (7): LOC109334878, LOC109335868, LOC109340880, LOC109348052, LOC109356785, LOC109359536, LOC109361488

Name of the pathway: Abscisic acid biosynthesis
Plant Reactome R-LAN-1119374; GO: abscisic acid biosynthetic process (GO:0009688)

Part of: ABA biosynthesis and mediated signaling; Abscisic acid homeostasis